# Sphingolipid metabolism - Sugiyamaella lignohabitans
KEGG pathway slb00600
Organism: Sugiyamaella lignohabitans (Eukaryotes > Fungi > Ascomycetes > Dipodascomycetes)
The steps and any description are KEGG's general ones. This genome's genes are matched to them by orthology.
Class: Metabolism > Lipid metabolism

## Ceramide biosynthesis (module M00094, complete in this genome)
1. Palmitoyl-CoA + L-Serine => 3-Dehydrosphinganine. Palmitoyl-CoA + L-Serine <=> 3-Dehydrosphinganine + CoA + CO2 (R01281, EC 2.3.1.50). Catalysed by serine palmitoyltransferase: LCB1 (AWJ20_1307), LCB2 (AWJ20_2429).
2. 3-Dehydrosphinganine => Sphinganine. Sphinganine + NADP+ <=> 3-Dehydrosphinganine + NADPH + H+ (R02978, EC 1.1.1.102). Catalysed by 3-dehydrosphinganine reductase: TSC10 (AWJ20_2977).
3. Sphinganine => Dihydroceramide. Acyl-CoA + Sphinganine <=> CoA + Dihydroceramide (R06517, EC 2.3.1.297). Catalysed by very-long-chain ceramide synthase: LAG1 (AWJ20_1430), LAG1 (AWJ20_4551).
4. Dihydroceramide => N-Acylsphingosine. Dihydroceramide + 2 Ferrocytochrome b5 + Oxygen + 2 H+ <=> N-Acylsphingosine + 2 Ferricytochrome b5 + 2 H2O (R06519, EC 1.14.19.17). Catalysed by sphingolipid 4-desaturase/C4-monooxygenase: DES1 (AWJ20_4618).

## Sphingosine degradation (module M00100, complete in this genome)
1. Sphingosine => Sphingosine 1-phosphate. Sphingosine + ATP <=> Sphingosine 1-phosphate + ADP (R01926, EC 2.7.1.91). Catalysed by sphingosine kinase: LCB4 (AWJ20_3638).
2. Sphingosine 1-phosphate => Ethanolamine phosphate. Sphingosine 1-phosphate <=> Ethanolamine phosphate + Hexadecenal (R06516, EC 4.1.2.27). Catalysed by sphinganine-1-phosphate aldolase: DPL1 (AWJ20_2886).

## Further reactions
* N-Acylsphingosine => Glucosylceramide. UDP-glucose + N-Acylsphingosine <=> UDP + Glucosylceramide (R01497, EC 2.4.1.80). Catalysed by ceramide glucosyltransferase: CGT1 (AWJ20_1939).
* Sphinganine => Sphinganine 1-phosphate. ATP + Sphinganine <=> ADP + Sphinganine 1-phosphate (R02976, EC 2.7.1.91). Catalysed by sphingosine kinase: LCB4.
* Sphinganine 1-phosphate => Ethanolamine phosphate. Sphinganine 1-phosphate <=> Ethanolamine phosphate + Hexadecanal (R02464, EC 4.1.2.27). Catalysed by sphinganine-1-phosphate aldolase: DPL1.
* Sphinganine 1-phosphate => Sphinganine. Sphinganine 1-phosphate + H2O <=> Sphinganine + Orthophosphate (R06520, EC 3.1.3.4, 3.1.3.-). Catalysed by dihydrosphingosine 1-phosphate phosphatase: LCB3 (AWJ20_4599).
* Sphinganine => Phytosphingosine. Sphinganine + 2 Ferrocytochrome b5 + Oxygen + 2 H+ <=> Phytosphingosine + 2 Ferricytochrome b5 + H2O (R06525, EC 1.14.18.5). Catalysed by sphinganine C4-monooxygenase: SUR2 (AWJ20_3453).
* Phytosphingosine => Phytoceramide. C26-CoA + Phytosphingosine <=> CoA + Phytoceramide (R06527, EC 2.3.1.297). Catalysed by very-long-chain ceramide synthase: LAG1.
* Dihydroceramide => Phytoceramide. Dihydroceramide + 2 Ferrocytochrome b5 + Oxygen + 2 H+ <=> Phytoceramide + 2 Ferricytochrome b5 + H2O (R06526, EC 1.14.18.5). Catalysed by sphinganine C4-monooxygenase: SUR2.
* Sphingomyelin => N-Acylsphingosine. Sphingomyelin + H2O <=> N-Acylsphingosine + Choline phosphate (R02541, EC 3.1.4.12). Catalysed by sphingomyelin phosphodiesterase: AWJ20_1170, AWJ20_1575, PPN1 (AWJ20_490); sphingomyelin phosphodiesterase 2: ISC1 (AWJ20_2827).
* Lactosylceramide => Glucosylceramide. Lactosylceramide + H2O <=> Glucosylceramide + D-Galactose (R03355, EC 3.2.1.23). Catalysed by beta-galactosidase: AWJ20_1932.
* Gangliotriaosylceramide-II3 sulfate => Lactosylceramide sulfate. Gangliotriaosylceramide-II3 sulfate + H2O <=> Lactosylceramide sulfate + N-Acetyl-D-galactosamine (R12963, EC 3.2.1.52). Catalysed by hexosaminidase: AWJ20_111.
* Globoside => alpha-D-Galactosyl-(1->4)-beta-D-galactosyl-(1->4)-beta-D-glucosyl-(1<->1)-ceramide. alpha-D-Galactosyl-(1->4)-beta-D-galactosyl-(1->4)-beta-D-glucosyl-(1<->1)-ceramide + N-Acetyl-D-galactosamine <=> Globoside + H2O (R04184, EC 3.2.1.52). Catalysed by hexosaminidase: AWJ20_111.
* N-Acetyl-D-galactosaminyl-(N-acetylneuraminyl)-D-galactosyl-D-glucosylceramide => GM3. N-Acetyl-D-galactosaminyl-(N-acetylneuraminyl)-D-galactosyl-D-glucosylceramide + H2O <=> GM3 + N-Acetyl-D-galactosamine (R04586, EC 3.2.1.52). Catalysed by hexosaminidase: AWJ20_111.
* GA2 => Lactosylceramide. GA2 + H2O <=> Lactosylceramide + N-Acetyl-D-galactosamine (R03492, EC 3.2.1.52). Catalysed by hexosaminidase: AWJ20_111.

## Modules complete in this genome
* Sphingosine degradation (M00100)
* Ceramide biosynthesis (M00094)
